A KEGG organism pathway
Organism: Methanobacterium aridiramus (Prokaryotes > Archaea > Methanobacteriota > Methanobacterium)
Genes are placed on KEGG's reference pathway by orthology. The organism may not use every step.
Only part of this genome's gene assignments is listed here.

Reactions
* Acetyl-CoA <=> Acetoacetyl-CoA. 2 Acetyl-CoA <=> CoA + Acetoacetyl-CoA (R00238, EC 2.3.1.9). Catalysed by acetyl-CoA C-acetyltransferase: FGU46_01370.
* (S)-3-Hydroxy-3-methylglutaryl-CoA => (R)-Mevalonate. (R)-Mevalonate + CoA + 2 NADP+ <=> (S)-3-Hydroxy-3-methylglutaryl-CoA + 2 NADPH + 2 H+ (R02082, EC 1.1.1.34). Catalysed by hydroxymethylglutaryl-CoA reductase (NADPH): hmgA (FGU46_08085).
* (R)-Mevalonate => (R)-5-Phosphomevalonate. ATP + (R)-Mevalonate <=> ADP + (R)-5-Phosphomevalonate (R02245, EC 2.7.1.36). Catalysed by mevalonate kinase: mvk (FGU46_09260).
* (R)-5-Phosphomevalonate => trans-Anhydromevalonate 5-phosphate. (R)-5-Phosphomevalonate <=> trans-Anhydromevalonate 5-phosphate + H2O (R12894, EC 4.2.1.182). Catalysed by phosphomecalonate degydratase small subunit: FGU46_04550.
* Geranylgeranyl diphosphate => tritrans,heptacis-Undecaprenyl diphosphate. Geranylgeranyl diphosphate + 7 Isopentenyl diphosphate <=> 7 Diphosphate + tritrans,heptacis-Undecaprenyl diphosphate (R09730, EC 2.5.1.89). Catalysed by tritrans,polycis-undecaprenyl-diphosphate synthase [geranylgeranyl-diphosphate specific]: uppS (FGU46_02375).

This pathway is Terpenoid backbone biosynthesis - Methanobacterium aridiramus.
KEGG pathway mrid00900
Class: Metabolism > Metabolism of terpenoids and polyketides

Modules complete in this genome
* C5 isoprenoid biosynthesis, mevalonate pathway, archaea (M00849)
